Pathway: Valine, leucine and isoleucine biosynthesis - Halanaeroarchaeum sp. HSR-CO
KEGG pathway hahs00290
Organism: Halanaeroarchaeum sp. HSR-CO (Prokaryotes > Archaea > Methanobacteriota > Halanaeroarchaeum)
Genes are placed on KEGG's reference pathway by orthology. The organism may not use every step.
Class: Metabolism > Amino acid metabolism

[Valine/isoleucine biosynthesis, pyruvate => valine / 2-oxobutanoate => isoleucine (module M00019, complete in this genome)]
1. Pyruvate => (S)-2-Acetolactate. (S)-2-Acetolactate + CO2 <=> 2 Pyruvate (R00226, EC 2.2.1.6). Catalysed by acetolactate synthase I/II/III large subunit: ilvB (HSRCO_0440), ilvB2 (HSRCO_2481); acetolactate synthase I/III small subunit: ilvH (HSRCO_2482).
2. (S)-2-Acetolactate <=> 3-Hydroxy-3-methyl-2-oxobutanoic acid (R05071, EC 1.1.1.86). Catalysed by ketol-acid reductoisomerase: ilvC (HSRCO_2483).
3. 3-Hydroxy-3-methyl-2-oxobutanoic acid <=> (R)-2,3-Dihydroxy-3-methylbutanoate. (R)-2,3-Dihydroxy-3-methylbutanoate + NADP+ <=> 3-Hydroxy-3-methyl-2-oxobutanoic acid + NADPH + H+ (R04440, EC 1.1.1.86). Catalysed by ketol-acid reductoisomerase: ilvC.
- Alternative to steps 2-3: (S)-2-Acetolactate => (R)-2,3-Dihydroxy-3-methylbutanoate. (R)-2,3-Dihydroxy-3-methylbutanoate + NADP+ <=> (S)-2-Acetolactate + NADPH + H+ (R04439, EC 1.1.1.86). Catalysed by ketol-acid reductoisomerase: ilvC.
4. (R)-2,3-Dihydroxy-3-methylbutanoate => 3-Methyl-2-oxobutanoic acid. (R)-2,3-Dihydroxy-3-methylbutanoate <=> 3-Methyl-2-oxobutanoic acid + H2O (R04441, EC 4.2.1.9). Catalysed by dihydroxy-acid dehydratase: ilvD (HSRCO_0573), ilvD2 (HSRCO_1451).
5. 3-Methyl-2-oxobutanoic acid => L-Valine. L-Valine + 2-Oxoglutarate <=> 3-Methyl-2-oxobutanoic acid + L-Glutamate (R01214, EC 2.6.1.42). Catalysed by branched-chain amino acid aminotransferase: ilvE (HSRCO_0356).
6. New starting compound: 2-Oxobutanoate => (S)-2-Aceto-2-hydroxybutanoate. Pyruvate + 2-Oxobutanoate <=> (S)-2-Aceto-2-hydroxybutanoate + CO2 (R08648, EC 2.2.1.6). Catalysed by acetolactate synthase I/II/III large subunit: ilvB, ilvB2; acetolactate synthase I/III small subunit: ilvH.
7. (S)-2-Aceto-2-hydroxybutanoate <=> (R)-3-Hydroxy-3-methyl-2-oxopentanoate (R05069, EC 1.1.1.86). Catalysed by ketol-acid reductoisomerase: ilvC.
8. (R)-3-Hydroxy-3-methyl-2-oxopentanoate <=> (R)-2,3-Dihydroxy-3-methylpentanoate. (R)-2,3-Dihydroxy-3-methylpentanoate + NADP+ <=> (R)-3-Hydroxy-3-methyl-2-oxopentanoate + NADPH + H+ (R05068, EC 1.1.1.86). Catalysed by ketol-acid reductoisomerase: ilvC.
9. (R)-2,3-Dihydroxy-3-methylpentanoate => (S)-3-Methyl-2-oxopentanoic acid. (R)-2,3-Dihydroxy-3-methylpentanoate <=> (S)-3-Methyl-2-oxopentanoic acid + H2O (R05070, EC 4.2.1.9). Catalysed by dihydroxy-acid dehydratase: ilvD, ilvD2.
10. (S)-3-Methyl-2-oxopentanoic acid => L-Isoleucine. L-Isoleucine + 2-Oxoglutarate <=> (S)-3-Methyl-2-oxopentanoic acid + L-Glutamate (R02199, EC 2.6.1.42). Catalysed by branched-chain amino acid aminotransferase: ilvE.

[Isoleucine biosynthesis, pyruvate => 2-oxobutanoate (module M00535, complete in this genome)]
1. Pyruvate => (R)-2-Methylmalate. Acetyl-CoA + Pyruvate + H2O <=> (R)-2-Methylmalate + CoA (R07399, EC 2.3.3.21). Catalysed by (R)-citramalate synthase: leuA (HSRCO_0901).
2. (R)-2-Methylmalate => 2-Methylmaleate. (R)-2-Methylmalate <=> 2-Methylmaleate + H2O (R03896, EC 4.2.1.35). Catalysed by 3-isopropylmalate/(R)-2-methylmalate dehydratase large subunit: leuC (HSRCO_2485); 3-isopropylmalate/(R)-2-methylmalate dehydratase small subunit: leuD (HSRCO_2486).
3. 2-Methylmaleate => D-erythro-3-Methylmalate. 2-Methylmaleate + H2O <=> D-erythro-3-Methylmalate (R03898, EC 4.2.1.35). Catalysed by 3-isopropylmalate/(R)-2-methylmalate dehydratase large subunit: leuC; 3-isopropylmalate/(R)-2-methylmalate dehydratase small subunit: leuD.
4. D-erythro-3-Methylmalate => 2-Oxobutanoate. 2-Oxobutanoate + CO2 + NADH + H+ <=> D-erythro-3-Methylmalate + NAD+ (R00994, EC 1.1.1.85). Catalysed by 3-isopropylmalate dehydrogenase: leuB (HSRCO_2487).

[Leucine biosynthesis, 2-oxoisovalerate => 2-oxoisocaproate (module M00432, complete in this genome)]
1. 3-Methyl-2-oxobutanoic acid + Acetyl-CoA => alpha-Isopropylmalate. alpha-Isopropylmalate + CoA <=> Acetyl-CoA + 3-Methyl-2-oxobutanoic acid + H2O (R01213, EC 2.3.3.13). Catalysed by 2-isopropylmalate synthase: leuA2 (HSRCO_2480).
2. alpha-Isopropylmalate <=> (2R,3S)-3-Isopropylmalate. alpha-Isopropylmalate <=> 2-Isopropylmaleate + H2O (R03968, EC 4.2.1.33). Catalysed by 3-isopropylmalate/(R)-2-methylmalate dehydratase large subunit: leuC; 3-isopropylmalate/(R)-2-methylmalate dehydratase small subunit: leuD. Then: (2R,3S)-3-Isopropylmalate <=> 2-Isopropylmaleate + H2O (R04001, EC 4.2.1.33). Catalysed by 3-isopropylmalate/(R)-2-methylmalate dehydratase large subunit: leuC; 3-isopropylmalate/(R)-2-methylmalate dehydratase small subunit: leuD.
3. (2R,3S)-3-Isopropylmalate => 4-Methyl-2-oxopentanoate. (2R,3S)-3-Isopropylmalate + NAD+ <=> (2S)-2-Isopropyl-3-oxosuccinate + NADH + H+ (R04426, EC 1.1.1.85). Catalysed by 3-isopropylmalate dehydrogenase: leuB. Then: 4-Methyl-2-oxopentanoate + CO2 <=> (2S)-2-Isopropyl-3-oxosuccinate (R01652). Non-enzymatic.

[Further reactions]
- L-Threonine => 2-Oxobutanoate. L-Threonine <=> 2-Oxobutanoate + Ammonia (R00996, EC 4.3.1.19). Catalysed by threonine dehydratase: ilvA (HSRCO_0371).
- L-Leucine <=> 4-Methyl-2-oxopentanoate. L-Leucine + 2-Oxoglutarate <=> 4-Methyl-2-oxopentanoate + L-Glutamate (R01090, EC 2.6.1.42). Catalysed by branched-chain amino acid aminotransferase: ilvE.

[Compounds on the reference map, across all species]
Pyruvate; Acetyl-CoA; 2-Oxobutanoate; L-Leucine; 3-Methyl-2-oxobutanoic acid; L-Valine; L-Threonine; 4-Methyl-2-oxopentanoate; L-Isoleucine; (S)-3-Methyl-2-oxopentanoic acid; 2-Methylmaleate; alpha-Isopropylmalate; (R)-2-Methylmalate; 2-Isopropylmaleate; 3-Hydroxy-3-methyl-2-oxobutanoic acid; (2S)-2-Isopropyl-3-oxosuccinate; (R)-2,3-Dihydroxy-3-methylbutanoate; (2R,3S)-3-Isopropylmalate; (S)-2-Aceto-2-hydroxybutanoate; (R)-2,3-Dihydroxy-3-methylpentanoate; (S)-2-Acetolactate; D-erythro-3-Methylmalate; (R)-3-Hydroxy-3-methyl-2-oxopentanoate

[Modules complete in this genome]
- Valine/isoleucine biosynthesis, pyruvate => valine / 2-oxobutanoate => isoleucine (M00019)
- Isoleucine biosynthesis, pyruvate => 2-oxobutanoate (M00535)
- Isoleucine biosynthesis, threonine => 2-oxobutanoate => isoleucine (M00570)
- Leucine biosynthesis, 2-oxoisovalerate => 2-oxoisocaproate (M00432)

[Related pathways]
- Glycine, serine and threonine metabolism; Valine, leucine and isoleucine degradation; Pyruvate metabolism
